Nitrate reduction (assimilation) in Komagataeibacter europaeus

Class: Nitrogen metabolism. Proteins placed by automatic annotation (unreviewed entries).

Other members. Genes: nasD (KOEU_31940, A0A0M0EDI9)
